Organism: Nocardioides jishulii. Proteins placed by automatic annotation (unreviewed entries).

Other members. Genes: FC770_05500 (A0A4U2YTQ3)

Pathway: protein glycosylation (protein modification) in Nocardioides jishulii.
